EMBL GEMs Desulfatirhabdium butyrativorans DSM 18734: genome-scale metabolic model of Desulfatirhabdium butyrativorans DSM 18734
Built automatically with CarveMe from the RefSeq genome (Machado et al. 2018, PMID 30192979).

The model has 1437 reactions, 1087 metabolites and 721 genes. Metabolites by compartment: cytosol 774, periplasm 176, extracellular space 137.
The model file names no subsystems; reactions are grouped by the subsystem or pathway that their identifiers have in BiGG, VMH, KEGG or MetaCyc, so a group may be only a fragment of its pathway.

Subsystems (reactions, genes):
- Exchange and demand reactions: 138, 0
- Glycerophospholipid metabolism: 103, 14
- Cell Envelope Biosynthesis: 102, 44
- Cofactor and Prosthetic Group Biosynthesis: 102, 81
- Transport, Inner Membrane: 98, 43
- Nucleotide Salvage Pathway: 86, 43
- Transport, Outer Membrane Porin: 65, 2
- Lipopolysaccharide Biosynthesis / Recycling: 56, 26
- Membrane Lipid Metabolism: 52, 34
- Transport: 51, 52
- Alternate Carbon Metabolism: 50, 59
- Murein Recycling: 32, 15
- Transport, extracellular: 29, 17
- Arginine and proline metabolism: 26, 21
- Tyrosine, Tryptophan, and Phenylalanine Metabolism: 24, 24
- Purine and Pyrimidine Biosynthesis: 22, 23
- Inorganic Ion Transport and Metabolism: 22, 18
- Glycolysis / Gluconeogenesis: 20, 27
- Valine, leucine, and isoleucine metabolism: 17, 14
- Methionine Metabolism: 15, 10
- Transport, Outer Membrane: 14, 5
- Amino Acid Metabolism: 14, 13
- Reactions with no subsystem: 14, 12
- Folate Metabolism: 12, 12
- Threonine and Lysine Metabolism: 12, 13
- Aromatic Compound degradation: 11, 24
- Murein Biosynthesis: 11, 5
- Cysteine Metabolism: 10, 16
- Vitamins and Cofactor Biosynthesis: 10, 9
- Citric Acid Cycle: 9, 14
- Nitrogen metabolism: 9, 6
- Histidine metabolism: 9, 10
- Energy Metabolism: 9, 18
- Membrane Metabolism: 9, 2
- Pentose phosphate pathway: 8, 6
- Lipids: 7, 6
- Amino acids and related molecules: 7, 6
- Glycine and Serine Metabolism: 7, 6
- Glutamate metabolism: 6, 7
- Oxidative Phosphorylation: 6, 9
- NAD Metabolism: 6, 3
- Nucleotides and nucleic acids: 5, 1
- Pyruvate metabolism: 5, 9
- Lysine metabolism: 5, 4
- 4 hydroxyphenylacetate catabolism: 5, 3
- Valine, leucine and isoleucine degradation: 5, 5
- Nucleotide Metabolism: 4, 4
- Nucleotides: 4, 3
- Alanine and Aspartate Metabolism: 4, 10
- Methylglyoxal Metabolism: 4, 5
- Wood Ljungadhl Pathway: 4, 14
- Pyrimidine metabolism: 4, 3
- Fatty acid synthesis: 4, 2
- Central Metabolism: 4, 9
- Anaplerotic Reactions: 4, 4
- Fatty Acid Degradation: 3, 6
- Fatty acid activation: 3, 5
- Glyoxylate and dicarboxylate metabolism: 3, 2
- Sulfur metabolism: 3, 2
- Propanoate metabolism: 2, 8
- Thiamine metabolism: 2, 1
- Tryptophan metabolism: 2, 1
- Butanoate metabolism: 2, 1
- Fructose and mannose metabolism: 2, 2
- Glyoxylate Metabolism: 2, 1
- Tyrosine metabolism: 2, 1
- Biomass and maintenance functions: 2, 3
- TCA cycle: 2, 3
- Gluconeogenesis: 2, 1
- Glycogen and sucrose metabolism: 2, 2
- Glycine, serine, alanine, and threonine metabolism: 2, 1
- 1 2 Propanediol Catabolism: 1, 0
- Benzoate degradation: 1, 2
- Carbohydrate Metabolism: 1, 0
- Riboflavin metabolism: 1, 1
- Alternate Carbon, Butanediol Metabolism: 1, 4
- Coenzymes and prosthetic groups: 1, 1
- Stickland Reaction: 1, 1
- Purine metabolism: 1, 0
- Other Amino Acid Metabolism: 1, 1
- Folate biosynthesis: 1, 1
- Fatty Acid Metabolism: 1, 0
- Methane metabolism: 1, 4
- Iron uptake and metabolism: 1, 0
- Glycine, serine and threonine metabolism: 1, 0
- One carbon pool by folate: 1, 2
- Glucan Metabolism: 1, 0
- Terpenoid backbone biosynthesis: 1, 1
- Fatty acid elongation: 1, 2
- Channel-type facilitator: 1, 2
- Carbohydrates and related molecules: 1, 0
- Photosynthesis: 1, 2
- Inositol phosphate metabolism: 1, 2
- Nicotinate and nicotinamide metabolism: 1, 1
- Other: 1, 0
- Putative Transporters: 1, 1
- Oxidoreduction of electron transfer metabolites: 1, 0
- SUCC transport: 1, 1
- Lipopolysaccharide biosynthesis: 1, 1
- Cofactor and Prosthetic Group Metabolism: 1, 3
- ATP-driven transport: 1, 9

Biomass reaction Biomass reaction: 0.000215957 10-Formyltetrahydrofolate + 0.497466 L-Alanine + 0.000215957 S-Adenosyl-L-methionine + 0.286451 L-Arginine + 0.233442 L-Asparagine + 0.233442 L-Aspartate + 52.4155 ATP + 0.00504062 Calcium + 0.00504062 Chloride + 0.000557809 Coenzyme A + 9.68419e-05 Co2+ + 0.129292 CTP + 0.000686609 Cu2+ + 0.0886878 L-Cysteine + 0.0253397 DATP + 0.0261638 DCTP + 0.0261638 DGTP + 0.0253397 DTTP + 0.000215957 Flavin adenine dinucleotide oxidized + 0.00650293 Fe2+ + 0.00756142 Fe3+ + 0.254849 L-Glutamine + 0.254849 L-Glutamate + 0.59329 Glycine + 0.208303 GTP + 47.0666 H2O + 0.0917461 L-Histidine + 0.281354 L-Isoleucine + 0.189029 Potassium + 0.436303 L-Leucine + 0.332324 L-Lysine + 0.148832 L-Methionine + 0.00840103 Magnesium + 0.000215957 5,10-Methylenetetrahydrofolate + 0.000669178 Mn2+ + 9.68419e-05 Menaquinol 8 + 0.00177318 Nicotinamide adenine dinucleotide + 0.000432883 Nicotinamide adenine dinucleotide phosphate + 0.179414 L-Phenylalanine + 0.214074 L-Proline + 0.000215957 Pyridoxal 5'-phosphate + 0.000215957 Riboflavin + 0.208977 L-Serine + 0.004201 Sulfate + 0.000215957 5,6,7,8-Tetrahydrofolate + 0.000215957 Thiamine diphosphate + 0.245675 L-Threonine + 0.0550478 L-Tryptophan + 0.133541 L-Tyrosine + 0.0968419 Undecaprenyl-diphospho-N-acetylmuramoyl-(N-acetylglucosamine)-L-ala-D-glu-meso-2,6-diaminopimeloyl-D-ala-D-ala + 0.139553 UTP + 0.409798 L-Valine + 0.000330231 Zinc => 52.2462 ADP + 52.2462 H+ + 52.242 Phosphate + 0.749462 Diphosphate